One subsystem of EMBL GEMs Lutibacter flavus DSM 27993, a genome-scale metabolic model of Lutibacter flavus DSM 27993: 87 reactions and 6 genes.
The model file names no subsystems; reactions are grouped by the subsystem or pathway that their identifiers have in BiGG, VMH, KEGG or MetaCyc, so a group may be only a fragment of its pathway.

- 2-Acyl-sn-glycero-3-phosphoethanolamine (n-C14:1) + ATP + Tetradecenoate (n-C14:1) -> AMP + Phosphatidylethanolamine (ditetradec-7-enoyl, n-C14:1) + Diphosphate in the cytosol. 2-acyl-glycerophospho-ethanolamine acyltransferase (n-C14:1), no gene assigned.
- 2-Acyl-sn-glycero-3-phosphoglycerol (n-C12:0) + ATP + Dodecanoate (n-C12:0) -> AMP + Phosphatidylglycerol (didodecanoyl, n-C12:0) + Diphosphate in the cytosol. 2-acyl-glycerophospho-glycerol acyltransferase (n-C12:0), no gene assigned.
- 2-Acyl-sn-glycero-3-phosphoglycerol (n-C14:0) + ATP + Tetradecanoate (n-C14:0) -> AMP + Phosphatidylglycerol (ditetradecanoyl, n-C14:0) + Diphosphate in the cytosol. 2-acyl-glycerophospho-glycerol acyltransferase (n-C14:0), no gene assigned.
- 2-Acyl-sn-glycero-3-phosphoglycerol (n-C14:1) + ATP + Tetradecenoate (n-C14:1) -> AMP + Phosphatidylglycerol (ditetradec-7-enoyl, n-C14:1) + Diphosphate in the cytosol. 2-acyl-glycerophospho-glycerol acyltransferase (n-C14:1), no gene assigned.
- 2-Acyl-sn-glycero-3-phosphoglycerol (n-C18:0) + ATP + Octadecanoate (n-C18:0) -> AMP + Phosphatidylglycerol (dioctadecanoyl, n-C18:0) + Diphosphate in the cytosol. 2-acyl-glycerophospho-glycerol acyltransferase (n-C18:0), no gene assigned.
- 2-Acyl-sn-glycero-3-phosphoglycerol (n-C18:1) + ATP + Octadecenoate (n-C18:1) -> AMP + Phosphatidylglycerol (dioctadec-11-enoyl, n-C18:1) + Diphosphate in the cytosol. 2-acyl-glycerophospho-glycerol acyltransferase (n-C18:1), no gene assigned.
- Acetol + H+ + NADH -> (R)-Propane-1,2-diol + NAD+ in the cytosol. Aldose reductase (acetol), no gene assigned.
- 1,2-Diacyl-sn-glycerol (didodecanoyl, n-C12:0) + ATP -> ADP + H+ + 1,2-didodecanoyl-sn-glycerol 3-phosphate in the cytosol. Diacylglycerol kinase (n-C12:0), no gene assigned.
- CTP + H+ + 1,2-didodecanoyl-sn-glycerol 3-phosphate -> CDP-1,2-didodecanoylglycerol + Diphosphate in the cytosol. CDP-diacylglycerol synthetase (n-C12:0) (EC 2.7.7.41), encoded by WP_089377450.1.
- CDP-1,2-didodecanoylglycerol + L-Serine -> CMP + H+ + Phosphatidylserine (didodecanoyl, n-C12:0) in the cytosol. Phosphatidylserine syntase (n-C12:0) (EC 2.7.8.8), no gene assigned.
- H+ + Phosphatidylserine (didodecanoyl, n-C12:0) -> CO2 + Phosphatidylethanolamine (didodecanoyl, n-C12:0) in the cytosol. Phosphatidylserine decarboxylase (n-C12:0) (EC 4.1.1.65), encoded by WP_089378327.1.
- 1,2-Diacyl-sn-glycerol (ditetradecanoyl, n-C14:0) + ATP -> ADP + H+ + 1,2-ditetradecanoyl-sn-glycerol 3-phosphate in the cytosol. Diacylglycerol kinase (n-C14:0), no gene assigned.
- CTP + H+ + 1,2-ditetradecanoyl-sn-glycerol 3-phosphate -> CDP-1,2-ditetradecanoylglycerol + Diphosphate in the cytosol. CDP-diacylglycerol synthetase (n-C14:0) (EC 2.7.7.41), encoded by WP_089377450.1.
- CDP-1,2-ditetradecanoylglycerol + L-Serine -> CMP + H+ + Phosphatidylserine (ditetradecanoyl, n-C14:0) in the cytosol. Phosphatidylserine syntase (n-C14:0), no gene assigned.
- H+ + Phosphatidylserine (ditetradecanoyl, n-C14:0) -> CO2 + Phosphatidylethanolamine (ditetradecanoyl, n-C14:0) in the cytosol. Phosphatidylserine decarboxylase (n-C14:0), encoded by WP_089378327.1.
- 1,2-Diacyl-sn-glycerol (dioctadecanoyl, n-C18:0) + ATP -> ADP + H+ + 1,2-dioctadecanoyl-sn-glycerol 3-phosphate in the cytosol. Diacylglycerol kinase (n-C18:0), no gene assigned.
- CTP + H+ + 1,2-dioctadecanoyl-sn-glycerol 3-phosphate -> CDP-1,2-dioctadecanoylglycerol + Diphosphate in the cytosol. CDP-diacylglycerol synthetase (n-C18:0) (EC 2.7.7.41), encoded by WP_089377450.1.
- CDP-1,2-dioctadecanoylglycerol + L-Serine -> CMP + H+ + Phosphatidylserine (dioctadecanoyl, n-C18:0) in the cytosol. Phosphatidylserine syntase (n-C18:0) (EC 2.7.8.8), no gene assigned.
- H+ + Phosphatidylserine (dioctadecanoyl, n-C18:0) -> CO2 + Phosphatidylethanolamine (dioctadecanoyl, n-C18:0) in the cytosol. Phosphatidylserine decarboxylase (n-C18:0) (EC 4.1.1.65), encoded by WP_089378327.1.
- Dodecanoyl-ACP (n-C12:0ACP) + Glycerol 3-phosphate -> 1-dodecanoyl-sn-glycerol 3-phosphate + Acyl carrier protein in the cytosol. Glycerol-3-phosphate acyltransferase (C12:0) (EC 2.3.1.15), no gene assigned.
- 1-dodecanoyl-sn-glycerol 3-phosphate + Dodecanoyl-ACP (n-C12:0ACP) -> Acyl carrier protein + 1,2-didodecanoyl-sn-glycerol 3-phosphate in the cytosol. 1-tetradecanoyl-sn-glycerol 3-phosphate O-acyltransferase (n-C12:0) (EC 2.3.1.51), encoded by WP_089377699.1.
- Glycerol 3-phosphate + Myristoyl-ACP (n-C14:0ACP) -> 1-tetradecanoyl-sn-glycerol 3-phosphate + Acyl carrier protein in the cytosol. Glycerol-3-phosphate acyltransferase (C14:0) (EC 2.3.1.15), no gene assigned.
- 1-tetradecanoyl-sn-glycerol 3-phosphate + Myristoyl-ACP (n-C14:0ACP) -> Acyl carrier protein + 1,2-ditetradecanoyl-sn-glycerol 3-phosphate in the cytosol. 1-tetradecanoyl-sn-glycerol 3-phosphate O-acyltransferase (n-C14:0) (EC 2.3.1.51), encoded by WP_089377699.1.
- Glycerol 3-phosphate + Cis-tetradec-7-enoyl-[acyl-carrier protein] (n-C14:1) -> 1-tetradec-7-enoyl-sn-glycerol 3-phosphate + Acyl carrier protein in the cytosol. Glycerol-3-phosphate acyltransferase (C14:1) (EC 2.3.1.15), no gene assigned.
- 1-tetradec-7-enoyl-sn-glycerol 3-phosphate + Cis-tetradec-7-enoyl-[acyl-carrier protein] (n-C14:1) -> Acyl carrier protein + 1,2-ditetradec-7-enoyl-sn-glycerol 3-phosphate in the cytosol. 1-tetradec-7-enoyl-sn-glycerol 3-phosphate O-acyltransferase (n-C14:1) (EC 2.3.1.51), encoded by WP_089377699.1.
- Glycerol 3-phosphate + Palmitoyl-ACP (n-C16:0ACP) -> 1-hexadecanoyl-sn-glycerol 3-phosphate + Acyl carrier protein in the cytosol. Glycerol-3-phosphate acyltransferase (C16:0) (EC 2.3.1.15), no gene assigned.
- 1-hexadecanoyl-sn-glycerol 3-phosphate + Palmitoyl-ACP (n-C16:0ACP) -> Acyl carrier protein + 1,2-dihexadecanoyl-sn-glycerol 3-phosphate in the cytosol. 1-hexadecanoyl-sn-glycerol 3-phosphate O-acyltransferase (n-C16:0) (EC 2.3.1.51), encoded by WP_089377699.1 or WP_089378612.1.
- CTP + H+ + 1,2-dihexadecanoyl-sn-glycerol 3-phosphate -> CDP-1,2-dihexadecanoylglycerol + Diphosphate in the cytosol. CDP-diacylglycerol synthetase (n-C16:0) (EC 2.7.7.41), encoded by WP_089377450.1.
- CDP-1,2-dihexadecanoylglycerol + Glycerol 3-phosphate -> CMP + H+ + Phosphatidylglycerophosphate (dihexadecanoyl, n-C16:0) in the cytosol. Phosphatidylglycerol synthase (n-C16:0) (EC 2.7.8.5), no gene assigned.
- H2O + Phosphatidylglycerophosphate (dihexadecanoyl, n-C16:0) -> Phosphatidylglycerol (dihexadecanoyl, n-C16:0) + Phosphate in the cytosol. Phosphatidylglycerol phosphate phosphatase (n-C16:0) (EC 3.1.3.27), no gene assigned.
- CDP-1,2-dihexadecanoylglycerol + L-Serine -> CMP + H+ + Phosphatidylserine (dihexadecanoyl, n-C16:0) in the cytosol. Phosphatidylserine syntase (n-C16:0) (EC 2.7.8.8), no gene assigned.
- H+ + Phosphatidylserine (dihexadecanoyl, n-C16:0) -> CO2 + Phosphatidylethanolamine (dihexadecanoyl, n-C16:0) in the cytosol. Phosphatidylserine decarboxylase (n-C16:0) (EC 4.1.1.65), encoded by WP_089378327.1.
- Glycerol 3-phosphate + Cis-hexadec-9-enoyl-[acyl-carrier protein] (n-C16:1) -> 1-hexadec-9-enoyl-sn-glycerol 3-phosphate + Acyl carrier protein in the cytosol. Glycerol-3-phosphate acyltransferase (C16:1) (EC 2.3.1.15), no gene assigned.
- 1-hexadec-9-enoyl-sn-glycerol 3-phosphate + Cis-hexadec-9-enoyl-[acyl-carrier protein] (n-C16:1) -> Acyl carrier protein + 1,2-dihexadec-9-enoyl-sn-glycerol 3-phosphate in the cytosol. 1-hexadec-7-enoyl-sn-glycerol 3-phosphate O-acyltransferase (n-C16:1) (EC 2.3.1.51), encoded by WP_089377699.1.
- CTP + H+ + 1,2-dihexadec-9-enoyl-sn-glycerol 3-phosphate -> CDP-1,2-dihexadec-9-enoylglycerol + Diphosphate in the cytosol. CDP-diacylglycerol synthetase (n-C16:1) (EC 2.7.7.41), encoded by WP_089377450.1.
- CDP-1,2-dihexadec-9-enoylglycerol + Glycerol 3-phosphate -> CMP + H+ + Phosphatidylglycerophosphate (dihexadec-9-enoyl, n-C16:1) in the cytosol. Phosphatidylglycerol synthase (n-C16:1) (EC 2.7.8.5), no gene assigned.
- H2O + Phosphatidylglycerophosphate (dihexadec-9-enoyl, n-C16:1) -> Phosphatidylglycerol (dihexadec-9-enoyl, n-C16:1) + Phosphate in the cytosol. Phosphatidylglycerol phosphate phosphatase (n-C16:1) (EC 3.1.3.27), no gene assigned.
- CDP-1,2-dihexadec-9-enoylglycerol + L-Serine -> CMP + H+ + Phosphatidylserine (dihexadec-9-enoyl, n-C16:1) in the cytosol. Phosphatidylserine syntase (n-C16:1) (EC 2.7.8.8), no gene assigned.
- H+ + Phosphatidylserine (dihexadec-9-enoyl, n-C16:1) -> CO2 + Phosphatidylethanolamine (dihexadec-9enoyl, n-C16:1) in the cytosol. Phosphatidylserine decarboxylase (n-C16:1) (EC 4.1.1.65), encoded by WP_089378327.1.
- Glycerol 3-phosphate + Octadecanoyl-ACP (n-C18:0ACP) -> 1-octadecanoyl-sn-glycerol 3-phosphate + Acyl carrier protein in the cytosol. Glycerol-3-phosphate acyltransferase (C18:0) (EC 2.3.1.15), no gene assigned.
- 1-octadecanoyl-sn-glycerol 3-phosphate + Octadecanoyl-ACP (n-C18:0ACP) -> Acyl carrier protein + 1,2-dioctadecanoyl-sn-glycerol 3-phosphate in the cytosol. 1-octadecanoyl-sn-glycerol 3-phosphate O-acyltransferase (n-C18:0) (EC 2.3.1.51), encoded by WP_089377699.1.
- Glycerol 3-phosphate + Cis-octadec-11-enoyl-[acyl-carrier protein] (n-C18:1) -> 1-octadec-11-enoyl-sn-glycerol 3-phosphate + Acyl carrier protein in the cytosol. Glycerol-3-phosphate acyltransferase (C18:1) (EC 2.3.1.15), no gene assigned.
- 1-octadec-11-enoyl-sn-glycerol 3-phosphate + Cis-octadec-11-enoyl-[acyl-carrier protein] (n-C18:1) -> Acyl carrier protein + 1,2-dioctadec-11-enoyl-sn-glycerol 3-phosphate in the cytosol. 1-octadec-7-enoyl-sn-glycerol 3-phosphate O-acyltransferase (n-C18:1) (EC 2.3.1.51), encoded by WP_089377699.1.
- CTP + H+ + 1,2-dioctadec-11-enoyl-sn-glycerol 3-phosphate -> CDP-1,2-dioctadec-11-enoylglycerol + Diphosphate in the cytosol. CDP-diacylglycerol synthetase (n-C18:1) (EC 2.7.7.41), encoded by WP_089377450.1.
- CDP-1,2-dioctadec-11-enoylglycerol + Glycerol 3-phosphate -> CMP + H+ + Phosphatidylglycerophosphate (dioctadec-11-enoyl, n-C18:1) in the cytosol. Phosphatidylglycerol synthase (n-C18:1) (EC 2.7.8.5), no gene assigned.
- H2O + Phosphatidylglycerophosphate (dioctadec-11-enoyl, n-C18:1) -> Phosphatidylglycerol (dioctadec-11-enoyl, n-C18:1) + Phosphate in the cytosol. Phosphatidylglycerol phosphate phosphatase (n-C18:1) (EC 3.1.3.27), no gene assigned.
- CDP-1,2-dioctadec-11-enoylglycerol + L-Serine -> CMP + H+ + Phosphatidylserine (dioctadec-11-enoyl, n-C18:1) in the cytosol. Phosphatidylserine syntase (n-C18:1) (EC 2.7.8.8), no gene assigned.
- H+ + Phosphatidylserine (dioctadec-11-enoyl, n-C18:1) -> CO2 + Phosphatidylethanolamine (dioctadec-11-enoyl, n-C18:1) in the cytosol. Phosphatidylserine decarboxylase (n-C18:1) (EC 4.1.1.65), encoded by WP_089378327.1.
- Glycerol 3-phosphate + NAD+ <-> Dihydroxyacetone phosphate + H+ + NADH in the cytosol. Glycerol-3-phosphate dehydrogenase (NAD) (EC 1.1.1.94), encoded by WP_089377752.1.
- H2O + 1,2-didodecanoyl-sn-glycerol 3-phosphate -> 1,2-Diacyl-sn-glycerol (didodecanoyl, n-C12:0) + Phosphate in the periplasm. Phosphatidate phosphatase (periplasmic, n-C12:0), no gene assigned.
- H2O + 1,2-ditetradecanoyl-sn-glycerol 3-phosphate -> 1,2-Diacyl-sn-glycerol (ditetradecanoyl, n-C14:0) + Phosphate in the periplasm. Phosphatidate phosphatase (periplasmic, n-C14:0), no gene assigned.
- H2O + 1,2-dioctadecanoyl-sn-glycerol 3-phosphate -> 1,2-Diacyl-sn-glycerol (dioctadecanoyl, n-C18:0) + Phosphate in the periplasm. Phosphatidate phosphatase (periplasmic, n-C18:0), no gene assigned.
- H2O + Phosphatidylglycerophosphate (dihexadecanoyl, n-C16:0) -> Phosphatidylglycerol (dihexadecanoyl, n-C16:0) + Phosphate in the periplasm. Phosphatidylglycerol phosphate phosphatase (periplasm, n-C16:0) (EC 3.1.3.27), no gene assigned.
- H2O + Phosphatidylglycerol (dihexadecanoyl, n-C16:0) -> 1-Acyl-sn-glycero-3-phosphoglycerol (n-C16:0) + H+ + Hexadecanoate (n-C16:0) in the periplasm. Phospholipase A2 (phosphatidylglycerol, n-C16:0) (periplasm), no gene assigned.
- 1-Acyl-sn-glycero-3-phosphoglycerol (n-C16:0) + H2O -> Glycerophosphoglycerol + H+ + Hexadecanoate (n-C16:0) in the periplasm. Lysophospholipase L1 (2-acylglycerophosphoglycerol, n-C16:0) (periplasm), encoded by WP_089377032.1.
- Glycerophosphoglycerol + H2O -> Glycerol + Glycerol 3-phosphate + H+ in the periplasm. Glycerophosphodiester phosphodiesterase (Glycerophosphoglycerol) (EC 3.1.4.46), no gene assigned.
- H2O + Phosphatidylglycerophosphate (dioctadec-11-enoyl, n-C18:1) -> Phosphatidylglycerol (dioctadec-11-enoyl, n-C18:1) + Phosphate in the periplasm. Phosphatidylglycerol phosphate phosphatase (periplasm, n-C18:1) (EC 3.1.3.27), no gene assigned.
- H2O + Phosphatidylglycerol (dioctadec-11-enoyl, n-C18:1) -> 2-Acyl-sn-glycero-3-phosphoglycerol (n-C18:1) + H+ + Octadecenoate (n-C18:1) in the periplasm. Phospholipase A1 (phosphatidylglycerol, n-C18:1) (periplasm), no gene assigned.
- H2O + Phosphatidylglycerol (dioctadec-11-enoyl, n-C18:1) -> 1-Acyl-sn-glycero-3-phosphoglycerol (n-C18:1) + H+ + Octadecenoate (n-C18:1) in the periplasm. Phospholipase A2 (phosphatidylglycerol, n-C18:1) (periplasm), no gene assigned.
- 1-Acyl-sn-glycero-3-phosphoglycerol (n-C18:1) + H2O -> Glycerophosphoglycerol + H+ + Octadecenoate (n-C18:1) in the periplasm. Lysophospholipase L1 (2-acylglycerophosphoglycerol, n-C18:1) (periplasm), encoded by WP_089377032.1.
- H2O + Phosphatidylethanolamine (ditetradec-7-enoyl, n-C14:1) -> 2-Acyl-sn-glycero-3-phosphoethanolamine (n-C14:1) + H+ + Tetradecenoate (n-C14:1) in the periplasm. Phospholipase A1 (phosphatidylethanolamine, n-C14:1) (periplasm), no gene assigned.
- H2O + Phosphatidylglycerol (didodecanoyl, n-C12:0) -> 2-Acyl-sn-glycero-3-phosphoglycerol (n-C12:0) + Dodecanoate (n-C12:0) + H+ in the periplasm. Phospholipase A1 (phosphatidylglycerol, n-C12:0) (periplasm), no gene assigned.
- H2O + Phosphatidylglycerol (ditetradecanoyl, n-C14:0) -> 2-Acyl-sn-glycero-3-phosphoglycerol (n-C14:0) + H+ + Tetradecanoate (n-C14:0) in the periplasm. Phospholipase A1 (phosphatidylglycerol, n-C14:0) (periplasm), no gene assigned.
- H2O + Phosphatidylglycerol (ditetradec-7-enoyl, n-C14:1) -> 2-Acyl-sn-glycero-3-phosphoglycerol (n-C14:1) + H+ + Tetradecenoate (n-C14:1) in the periplasm. Phospholipase A1 (phosphatidylglycerol, n-C14:1) (periplasm), no gene assigned.
- H2O + Phosphatidylglycerol (dioctadecanoyl, n-C18:0) -> 2-Acyl-sn-glycero-3-phosphoglycerol (n-C18:0) + H+ + Octadecanoate (n-C18:0) in the periplasm. Phospholipase A1 (phosphatidylglycerol, n-C18:0) (periplasm), no gene assigned.
- H2O + 1,2-ditetradec-7-enoyl-sn-glycerol 3-phosphate -> 1-tetradec-7-enoyl-sn-glycerol 3-phosphate + H+ + Tetradecenoate (n-C14:1) in the periplasm. Phospholipase A2 (phosphatidate, n-C14:1) (periplasm) (EC 3.1.1.4), no gene assigned.
- 1-tetradec-7-enoyl-sn-glycerol 3-phosphate + H2O -> Glycerol 3-phosphate + H+ + Tetradecenoate (n-C14:1) in the periplasm. Lysophospholipase L1 (2-acylglycerophosphotidate, n-C14:1) (periplasm) (EC 3.1.1.5), encoded by WP_089377032.1.
- H2O + 1,2-dihexadecanoyl-sn-glycerol 3-phosphate -> 1-hexadecanoyl-sn-glycerol 3-phosphate + H+ + Hexadecanoate (n-C16:0) in the periplasm. Phospholipase A2 (phosphatidate, n-C16:0) (periplasm) (EC 3.1.1.4), no gene assigned.
- 1-hexadecanoyl-sn-glycerol 3-phosphate + H2O -> Glycerol 3-phosphate + H+ + Hexadecanoate (n-C16:0) in the periplasm. Lysophospholipase L1 (2-acylglycerophosphotidate, n-C16:0) (periplasm) (EC 3.1.1.5), encoded by WP_089377032.1.
- H2O + 1,2-dihexadec-9-enoyl-sn-glycerol 3-phosphate -> 1-hexadec-9-enoyl-sn-glycerol 3-phosphate + H+ + Hexadecenoate (n-C16:1) in the periplasm. Phospholipase A2 (phosphatidate, n-C16:1) (periplasm), no gene assigned.
- 1-hexadec-9-enoyl-sn-glycerol 3-phosphate + H2O -> Glycerol 3-phosphate + H+ + Hexadecenoate (n-C16:1) in the periplasm. Lysophospholipase L1 (2-acylglycerophosphotidate, n-C16:1) (periplasm), encoded by WP_089377032.1.
- H2O + 1,2-dioctadec-11-enoyl-sn-glycerol 3-phosphate -> 1-octadec-11-enoyl-sn-glycerol 3-phosphate + H+ + Octadecenoate (n-C18:1) in the periplasm. Phospholipase A2 (phosphatidate, n-C18:1) (periplasm), no gene assigned.
- 1-octadec-11-enoyl-sn-glycerol 3-phosphate + H2O -> Glycerol 3-phosphate + H+ + Octadecenoate (n-C18:1) in the periplasm. Lysophospholipase L1 (2-acylglycerophosphotidate, n-C18:1) (periplasm), encoded by WP_089377032.1.
- H2O + Phosphatidylethanolamine (didodecanoyl, n-C12:0) -> 1-Acyl-sn-glycero-3-phosphoethanolamine (n-C12:0) + Dodecanoate (n-C12:0) + H+ in the periplasm. Phospholipase A2 (phosphatidylethanolamine, n-C12:0) (periplasm), no gene assigned.
- 1-Acyl-sn-glycero-3-phosphoethanolamine (n-C12:0) + H2O -> Dodecanoate (n-C12:0) + Sn-Glycero-3-phosphoethanolamine + H+ in the periplasm. Lysophospholipase L1 (2-acylglycerophosphoethanolamine, n-C12:0) (periplasm), encoded by WP_089377032.1.
- H2O + Phosphatidylethanolamine (ditetradecanoyl, n-C14:0) -> 1-Acyl-sn-glycero-3-phosphoethanolamine (n-C14:0) + H+ + Tetradecanoate (n-C14:0) in the periplasm. Phospholipase A2 (phosphatidylethanolamine, n-C14:0) (periplasm), no gene assigned.
- 1-Acyl-sn-glycero-3-phosphoethanolamine (n-C14:0) + H2O -> Sn-Glycero-3-phosphoethanolamine + H+ + Tetradecanoate (n-C14:0) in the periplasm. Lysophospholipase L1 (2-acylglycerophosphoethanolamine, n-C14:0) (periplasm), encoded by WP_089377032.1.
- H2O + Phosphatidylethanolamine (dihexadecanoyl, n-C16:0) -> 1-Acyl-sn-glycero-3-phosphoethanolamine (n-C16:0) + H+ + Hexadecanoate (n-C16:0) in the periplasm. Phospholipase A2 (phosphatidylethanolamine, n-C16:0) (periplasm), no gene assigned.
- 1-Acyl-sn-glycero-3-phosphoethanolamine (n-C16:0) + H2O -> Sn-Glycero-3-phosphoethanolamine + H+ + Hexadecanoate (n-C16:0) in the periplasm. Lysophospholipase L1 (2-acylglycerophosphoethanolamine, n-C16:0) (periplasm), encoded by WP_089377032.1.
- H2O + Phosphatidylethanolamine (dihexadec-9enoyl, n-C16:1) -> 1-Acyl-sn-glycero-3-phosphoethanolamine (n-C16:1) + H+ + Hexadecenoate (n-C16:1) in the periplasm. Phospholipase A2 (phosphatidylethanolamine, n-C16:1) (periplasm), no gene assigned.
- 1-Acyl-sn-glycero-3-phosphoethanolamine (n-C16:1) + H2O -> Sn-Glycero-3-phosphoethanolamine + H+ + Hexadecenoate (n-C16:1) in the periplasm. Lysophospholipase L1 (2-acylglycerophosphoethanolamine, n-C16:1) (periplasm), encoded by WP_089377032.1.
- H2O + Phosphatidylethanolamine (dioctadecanoyl, n-C18:0) -> 1-Acyl-sn-glycero-3-phosphoethanolamine (n-C18:0) + H+ + Octadecanoate (n-C18:0) in the periplasm. Phospholipase A2 (phosphatidylethanolamine, n-C18:0) (periplasm), no gene assigned.
- 1-Acyl-sn-glycero-3-phosphoethanolamine (n-C18:0) + H2O -> Sn-Glycero-3-phosphoethanolamine + H+ + Octadecanoate (n-C18:0) in the periplasm. Lysophospholipase L1 (2-acylglycerophosphoethanolamine, n-C18:0) (periplasm), encoded by WP_089377032.1.
- H2O + Phosphatidylethanolamine (dioctadec-11-enoyl, n-C18:1) -> 1-Acyl-sn-glycero-3-phosphoethanolamine (n-C18:1) + H+ + Octadecenoate (n-C18:1) in the periplasm. Phospholipase A2 (phosphatidylethanolamine, n-C18:1) (periplasm), no gene assigned.
- 1-Acyl-sn-glycero-3-phosphoethanolamine (n-C18:1) + H2O -> Sn-Glycero-3-phosphoethanolamine + H+ + Octadecenoate (n-C18:1) in the periplasm. Lysophospholipase L1 (2-acylglycerophosphoethanolamine, n-C18:1) (periplasm), encoded by WP_089377032.1.
- H2O + Phosphatidylglycerol (dihexadec-9-enoyl, n-C16:1) -> 1-Acyl-sn-glycero-3-phosphoglycerol (n-C16:1) + H+ + Hexadecenoate (n-C16:1) in the periplasm. Phospholipase A2 (phosphatidylglycerol, n-C16:1) (periplasm), no gene assigned.
- 1-Acyl-sn-glycero-3-phosphoglycerol (n-C16:1) + H2O -> Glycerophosphoglycerol + H+ + Hexadecenoate (n-C16:1) in the periplasm. Lysophospholipase L1 (2-acylglycerophosphoglycerol, n-C16:1) (periplasm), encoded by WP_089377032.1.

Subsystem: Glycerophospholipid metabolism